Oropetium_20150105_06247 targets
Oropetium thomaeum, PlantRegMap

Method: promoter scan with the factor's binding motif, no further support

Genes with the motif in their promoter (341):
Oropetium_20150105_00024, Oropetium_20150105_00091, Oropetium_20150105_00269, Oropetium_20150105_00275, Oropetium_20150105_00371, Oropetium_20150105_00639, Oropetium_20150105_00689, Oropetium_20150105_00806, Oropetium_20150105_01041, Oropetium_20150105_01378, Oropetium_20150105_01410, Oropetium_20150105_01450, Oropetium_20150105_01479, Oropetium_20150105_01676, Oropetium_20150105_01718, Oropetium_20150105_01975, Oropetium_20150105_02045, Oropetium_20150105_02171, Oropetium_20150105_02183, Oropetium_20150105_02324, Oropetium_20150105_02396, Oropetium_20150105_02420, Oropetium_20150105_02445, Oropetium_20150105_02457, Oropetium_20150105_02531,
Oropetium_20150105_02652, Oropetium_20150105_03173, Oropetium_20150105_03219, Oropetium_20150105_03283, Oropetium_20150105_03302, Oropetium_20150105_03369, Oropetium_20150105_03434, Oropetium_20150105_03512, Oropetium_20150105_03607, Oropetium_20150105_03864, Oropetium_20150105_03872, Oropetium_20150105_03934, Oropetium_20150105_03993, Oropetium_20150105_04014, Oropetium_20150105_04099, Oropetium_20150105_04190, Oropetium_20150105_04311, Oropetium_20150105_04375, Oropetium_20150105_04503, Oropetium_20150105_04614, Oropetium_20150105_04669, Oropetium_20150105_04806, Oropetium_20150105_04884, Oropetium_20150105_04889, Oropetium_20150105_04901,
Oropetium_20150105_05217, Oropetium_20150105_05339, Oropetium_20150105_05618, Oropetium_20150105_05763, Oropetium_20150105_05887, Oropetium_20150105_05968, Oropetium_20150105_06064, Oropetium_20150105_06222, Oropetium_20150105_06288, Oropetium_20150105_06289, Oropetium_20150105_06350, Oropetium_20150105_06393, Oropetium_20150105_06559, Oropetium_20150105_06779, Oropetium_20150105_07072, Oropetium_20150105_07187, Oropetium_20150105_07214, Oropetium_20150105_07308, Oropetium_20150105_07357, Oropetium_20150105_07376, Oropetium_20150105_07833, Oropetium_20150105_07866, Oropetium_20150105_07898, Oropetium_20150105_07906, Oropetium_20150105_08081,
Oropetium_20150105_08123, Oropetium_20150105_08246, Oropetium_20150105_08353, Oropetium_20150105_08404, Oropetium_20150105_08528, Oropetium_20150105_08589, Oropetium_20150105_08872, Oropetium_20150105_08947, Oropetium_20150105_09000, Oropetium_20150105_09062, Oropetium_20150105_09108, Oropetium_20150105_09208, Oropetium_20150105_09209, Oropetium_20150105_09252, Oropetium_20150105_09253, Oropetium_20150105_09267, Oropetium_20150105_09296, Oropetium_20150105_09345, Oropetium_20150105_09393, Oropetium_20150105_09527, Oropetium_20150105_09571, Oropetium_20150105_09603, Oropetium_20150105_09660, Oropetium_20150105_09753, Oropetium_20150105_10085,
Oropetium_20150105_10256, Oropetium_20150105_10419, Oropetium_20150105_10489, Oropetium_20150105_10750, Oropetium_20150105_10900, Oropetium_20150105_10936, Oropetium_20150105_10946, Oropetium_20150105_10993, Oropetium_20150105_11017, Oropetium_20150105_11166, Oropetium_20150105_11248, Oropetium_20150105_11254, Oropetium_20150105_11362, Oropetium_20150105_11630, Oropetium_20150105_11685, Oropetium_20150105_11734, Oropetium_20150105_11746, Oropetium_20150105_11818, Oropetium_20150105_11849, Oropetium_20150105_11912, Oropetium_20150105_11927, Oropetium_20150105_11966, Oropetium_20150105_11981, Oropetium_20150105_11998, Oropetium_20150105_12025,
Oropetium_20150105_12037, Oropetium_20150105_12038, Oropetium_20150105_12055, Oropetium_20150105_12152, Oropetium_20150105_12177, Oropetium_20150105_12238, Oropetium_20150105_12398, Oropetium_20150105_12522, Oropetium_20150105_12524, Oropetium_20150105_12543, Oropetium_20150105_12593, Oropetium_20150105_12619, Oropetium_20150105_12813, Oropetium_20150105_12860, Oropetium_20150105_13037, Oropetium_20150105_13186, Oropetium_20150105_13189, Oropetium_20150105_13408, Oropetium_20150105_13558, Oropetium_20150105_13668, Oropetium_20150105_13703, Oropetium_20150105_13909, Oropetium_20150105_13954, Oropetium_20150105_13959, Oropetium_20150105_13994,
Oropetium_20150105_14029, Oropetium_20150105_14235, Oropetium_20150105_14236, Oropetium_20150105_14388, Oropetium_20150105_14448, Oropetium_20150105_14508, Oropetium_20150105_14691, Oropetium_20150105_14742, Oropetium_20150105_14777, Oropetium_20150105_14796, Oropetium_20150105_14932, Oropetium_20150105_14974, Oropetium_20150105_14994, Oropetium_20150105_15034, Oropetium_20150105_15138, Oropetium_20150105_15143, Oropetium_20150105_15441, Oropetium_20150105_15525, Oropetium_20150105_15763, Oropetium_20150105_15785, Oropetium_20150105_15801, Oropetium_20150105_15890, Oropetium_20150105_16010, Oropetium_20150105_16107, Oropetium_20150105_16218,
Oropetium_20150105_16244, Oropetium_20150105_16261, Oropetium_20150105_16268, Oropetium_20150105_16277, Oropetium_20150105_16511, Oropetium_20150105_16532, Oropetium_20150105_16558, Oropetium_20150105_16582, Oropetium_20150105_16638, Oropetium_20150105_16654, Oropetium_20150105_16706, Oropetium_20150105_17028, Oropetium_20150105_17238, Oropetium_20150105_17265, Oropetium_20150105_17515, Oropetium_20150105_17617, Oropetium_20150105_17698, Oropetium_20150105_17887, Oropetium_20150105_18217, Oropetium_20150105_18227, Oropetium_20150105_18253, Oropetium_20150105_18405, Oropetium_20150105_18417, Oropetium_20150105_18469, Oropetium_20150105_18516,
Oropetium_20150105_18804, Oropetium_20150105_18837, Oropetium_20150105_18843, Oropetium_20150105_18873, Oropetium_20150105_19056, Oropetium_20150105_19226, Oropetium_20150105_19341, Oropetium_20150105_19355, Oropetium_20150105_19371, Oropetium_20150105_19392, Oropetium_20150105_19470, Oropetium_20150105_19472, Oropetium_20150105_19510, Oropetium_20150105_19562, Oropetium_20150105_19658, Oropetium_20150105_19834, Oropetium_20150105_19948, Oropetium_20150105_20016, Oropetium_20150105_20075, Oropetium_20150105_20084, Oropetium_20150105_20222, Oropetium_20150105_20283, Oropetium_20150105_20375, Oropetium_20150105_20457, Oropetium_20150105_20465,
Oropetium_20150105_20483, Oropetium_20150105_20619, Oropetium_20150105_20728, Oropetium_20150105_20922, Oropetium_20150105_21167, Oropetium_20150105_21211, Oropetium_20150105_21213, Oropetium_20150105_21334, Oropetium_20150105_21492, Oropetium_20150105_21640, Oropetium_20150105_21680, Oropetium_20150105_21716, Oropetium_20150105_21930, Oropetium_20150105_22129, Oropetium_20150105_22133, Oropetium_20150105_22134, Oropetium_20150105_22140, Oropetium_20150105_22190, Oropetium_20150105_22202, Oropetium_20150105_22330, Oropetium_20150105_22403, Oropetium_20150105_22524, Oropetium_20150105_22525, Oropetium_20150105_22617, Oropetium_20150105_22739,
Oropetium_20150105_22812, Oropetium_20150105_22997, Oropetium_20150105_23050, Oropetium_20150105_23097, Oropetium_20150105_23203, Oropetium_20150105_23303, Oropetium_20150105_23315, Oropetium_20150105_23454, Oropetium_20150105_23467, Oropetium_20150105_23564, Oropetium_20150105_23604, Oropetium_20150105_23632, Oropetium_20150105_23633, Oropetium_20150105_23676, Oropetium_20150105_23677, Oropetium_20150105_23704, Oropetium_20150105_23776, Oropetium_20150105_23874, Oropetium_20150105_23944, Oropetium_20150105_23969, Oropetium_20150105_24048, Oropetium_20150105_24097, Oropetium_20150105_24111, Oropetium_20150105_24226, Oropetium_20150105_24302,
Oropetium_20150105_24464, Oropetium_20150105_24485, Oropetium_20150105_24495, Oropetium_20150105_24530, Oropetium_20150105_24534, Oropetium_20150105_24594, Oropetium_20150105_24596, Oropetium_20150105_24605, Oropetium_20150105_24623, Oropetium_20150105_24704, Oropetium_20150105_24743, Oropetium_20150105_24755, Oropetium_20150105_25075, Oropetium_20150105_25076, Oropetium_20150105_25102, Oropetium_20150105_25108, Oropetium_20150105_25191, Oropetium_20150105_25192, Oropetium_20150105_25223, Oropetium_20150105_25277, Oropetium_20150105_25301, Oropetium_20150105_25313, Oropetium_20150105_25390, Oropetium_20150105_25438, Oropetium_20150105_25439,
Oropetium_20150105_25595, Oropetium_20150105_25628, Oropetium_20150105_25793, Oropetium_20150105_25887, Oropetium_20150105_26004, Oropetium_20150105_26009, Oropetium_20150105_26050, Oropetium_20150105_26108, Oropetium_20150105_26118, Oropetium_20150105_26144, Oropetium_20150105_26235, Oropetium_20150105_26264, Oropetium_20150105_26361, Oropetium_20150105_26503, Oropetium_20150105_26548, Oropetium_20150105_26679, Oropetium_20150105_26865, Oropetium_20150105_26956, Oropetium_20150105_26957, Oropetium_20150105_26965, Oropetium_20150105_27019, Oropetium_20150105_27205, Oropetium_20150105_27255, Oropetium_20150105_27298, Oropetium_20150105_27330,
Oropetium_20150105_27367, Oropetium_20150105_27381, Oropetium_20150105_27392, Oropetium_20150105_27462, Oropetium_20150105_27467, Oropetium_20150105_27567, Oropetium_20150105_27588, Oropetium_20150105_27602, Oropetium_20150105_27660, Oropetium_20150105_27706, Oropetium_20150105_27773, Oropetium_20150105_28068, Oropetium_20150105_28228, Oropetium_20150105_28270, Oropetium_20150105_28271, Oropetium_20150105_28329
